Peptidoglycan biosynthesis in Saccharopolyspora erythraea NRRL 2338

Class: Cell wall biogenesis. Proteins placed by automatic annotation (unreviewed entries).

Member: D-alanine--D-alanine ligase (EC 6.3.2.4). Genes: ddl (SACE_6130, A4FMM8), ddlA (SACE_7389, A4FR70)
  2 D-alanine + ATP = D-alanyl-D-alanine + ADP + phosphate + H(+) [RHEA:11224]
Member: UDP-N-acetylmuramoyl-L-alanine--D-glutamate ligase (EC 6.3.2.9). Genes: murD (SACE_5853, A4FLW2)
  UDP-N-acetyl-alpha-D-muramoyl-L-alanine + D-glutamate + ATP = UDP-N-acetyl-alpha-D-muramoyl-L-alanyl-D-glutamate + ADP + phosphate + H(+) [RHEA:16429]
Member: UDP-N-acetylglucosamine 1-carboxyvinyltransferase (EC 2.5.1.7). Genes: murA (SACE_6270, A4FN17)
  phosphoenolpyruvate + UDP-N-acetyl-alpha-D-glucosamine = UDP-N-acetyl-3-O-(1-carboxyvinyl)-alpha-D-glucosamine + phosphate [RHEA:18681]
Member: UDP-N-acetylmuramoyl-L-alanyl-D-glutamate--2,6-diaminopimelate ligase (EC 6.3.2.13). Genes: murE (SACE_5856, A4FLW5)
  UDP-N-acetyl-alpha-D-muramoyl-L-alanyl-D-glutamate + meso-2,6-diaminopimelate + ATP = UDP-N-acetyl-alpha-D-muramoyl-L-alanyl-gamma-D-glutamyl-meso-2,6-diaminopimelate + ADP + phosphate + H(+) [RHEA:23676]
Member: UDP-N-acetylmuramoyl-tripeptide--D-alanyl-D-alanine ligase (EC 6.3.2.10). Genes: murF (SACE_5855, A4FLW4)
  D-alanyl-D-alanine + UDP-N-acetyl-alpha-D-muramoyl-L-alanyl-gamma-D-glutamyl-meso-2,6-diaminopimelate + ATP = UDP-N-acetyl-alpha-D-muramoyl-L-alanyl-gamma-D-glutamyl-meso-2,6-diaminopimeloyl-D-alanyl-D-alanine + ADP + phosphate + H(+) [RHEA:28374]
Member: lipid II isoglutaminyl synthase (glutamine-hydrolyzing) (EC 6.3.5.13); glutaminase (EC 3.5.1.2). Genes: cobQ-2 (SACE_3575, A4FFM4)
  beta-D-GlcNAc-(1->4)-Mur2Ac(oyl-L-Ala-gamma-D-Glu-L-Lys-D-Ala-D-Ala)-di-trans,octa-cis-undecaprenyl diphosphate + L-glutamine + ATP + H2O = beta-D-GlcNAc-(1->4)-Mur2Ac(oyl-L-Ala-D-isoglutaminyl-L-Lys-D-Ala-D-Ala)-di-trans,octa-cis-undecaprenyl diphosphate + L-glutamate + ADP + phosphate + H(+) [RHEA:57928]
  L-glutamine + H2O = L-glutamate + NH4(+) [RHEA:15889]
Member: lipid II isoglutaminyl synthase (glutamine-hydrolyzing) (EC 6.3.5.13). Genes: murT (SACE_3574, A4FFM3)
  beta-D-GlcNAc-(1->4)-Mur2Ac(oyl-L-Ala-gamma-D-Glu-L-Lys-D-Ala-D-Ala)-di-trans,octa-cis-undecaprenyl diphosphate + L-glutamine + ATP + H2O = beta-D-GlcNAc-(1->4)-Mur2Ac(oyl-L-Ala-D-isoglutaminyl-L-Lys-D-Ala-D-Ala)-di-trans,octa-cis-undecaprenyl diphosphate + L-glutamate + ADP + phosphate + H(+) [RHEA:57928]
  beta-D-GlcNAc-(1->4)-Mur2Ac(oyl-L-Ala-gamma-D-Glu-L-Lys-D-Ala-D-Ala)-di-trans,octa-cis-undecaprenyl diphosphate + ATP = beta-D-GlcNAc-(1->4)-Mur2Ac(oyl-L-Ala-gamma-D-O-P-Glu-L-Lys-D-Ala-D-Ala)-di-trans,octa-cis-undecaprenyl diphosphate + ADP [RHEA:59488]
  beta-D-GlcNAc-(1->4)-Mur2Ac(oyl-L-Ala-gamma-D-O-P-Glu-L-Lys-D-Ala-D-Ala)-di-trans,octa-cis-undecaprenyl diphosphate + NH4(+) = beta-D-GlcNAc-(1->4)-Mur2Ac(oyl-L-Ala-D-isoglutaminyl-L-Lys-D-Ala-D-Ala)-di-trans,octa-cis-undecaprenyl diphosphate + phosphate + H(+) [RHEA:57932]
Other members. Genes: SACE_0212 (A4F690), SACE_1291 (A4F989), SACE_4595 (A4FII9), SACE_4786 (A4FJ29), SACE_5726 (A4FLI6), SACE_6975 (A4FQ12)
